Drought escape (DE) via ABA-dependent pathway

Organism: Prunus avium
Source: Plant Reactome R-PAV-9928995

Inferred computationally, by protein orthology, from the curated rice pathway; names of forms and residue numbers follow that pathway's proteins.

Parent pathway: Mild drought

Steps (the source gives no order; links and order are inferred where one step's product is used by another):

(1) Expression of bZIP23 (ABA-dependent)
Outputs: Homologues of OsAREB8
Takes place in: nucleoplasm
Positive regulators: ABA
Where:
  Homologues of OsAREB8 = any of LOC110761993, Pav_sc0002234.1_g130.1.mk
  ABA = (+)-abscisate
Next: step 2

(2) Expression of TOC1 (ABA-dependent)
Outputs: LOC110762312
Takes place in: nucleoplasm
Positive regulators: Homologues of OsAREB8

(3) Expression of PhyB (ABA-dependent)
Outputs: Pav_sc0002106.1_g510.1.mk
Takes place in: nucleoplasm
Inhibited by: ABA

Genes (4): LOC110761993, LOC110762312, Pav_sc0002106.1_g510.1.mk, Pav_sc0002234.1_g130.1.mk